Retinol metabolism in Haemonchus contortus
Subsystem of L3_c (haecon-GEM), a genome-scale metabolic model of Haemonchus contortus. It holds 38 reactions and 19 genes.

reaction | equation | compartment | EC | gene rule | PMID
retinol: NADP+ oxidoreductase | NADP+ + retinol → H+ + NADPH + retinal | endoplasmic reticulum | 1.1.1.300 | V3C99_013773 or V3C99_013775 or V3C99_015840 or V3C99_016856 | -
retinal:NAD+ oxidoreductase | H2O + NAD+ + retinal → 2 H+ + NADH + retinoate | endoplasmic reticulum | 1.2.1.36 | V3C99_013685 or V3C99_013686 | -
MAR06658 | H+ + NADPH + O2 + retinoate → 18-hydroxy-all-trans-retinoate + H2O + NADP+ | endoplasmic reticulum | 1.14.14.1 | V3C99_014759 or V3C99_014761 or V3C99_015041 or V3C99_015153 | -
MAR06660 | retinoate → 9-cis-retinoate | endoplasmic reticulum | - | - | -
MAR06652 | 9-cis-retinoate + 2 H+ + NADH → 9-cis-retinal + H2O + NAD+ | endoplasmic reticulum | 1.2.1.36 | V3C99_013685 or V3C99_013686 | -
MAR06654 | 9-cis-retinal + H+ + NADPH + O2 → H2O + NADP+ + 4-OH-9-cis-retinal | endoplasmic reticulum | 1.14.14.1 | - | -
MAR06656 | H+ + NADPH + O2 + 4-OH-9-cis-retinal → 4-oxo-9-cis-retinal + 2 H2O + NADP+ | endoplasmic reticulum | 1.14.14.1 | - | -
MAR06665 | 9-cis-retinoate + NADPH + O2 → 4-oxo-9-cis-retinoate + H+ + H2O + NADP+ | endoplasmic reticulum | 1.14.-.- | - | -
MAR06669 | 4-oxo-9-cis-retinoate + UDP-glucuronate → 4-oxo-9-cis-retinoyl-beta-glucuronide + UDP | endoplasmic reticulum | 2.4.1.17 | V3C99_007209 or V3C99_007211 or V3C99_007213 or V3C99_007214 or V3C99_007216 or V3C99_007540 | -
MAR06701 | H+ + NADPH + O2 + retinoate → 4-hydroxy-all-trans-retinoate + H2O + NADP+ | endoplasmic reticulum | 1.14.-.- | - | -
MAR06703 | 4-hydroxy-all-trans-retinoate + H+ + NADPH + O2 → 4-oxo-all-trans-retinoate + 2 H2O + NADP+ | endoplasmic reticulum | 1.14.-.- | - | -
MAR06673 | retinal → 13-cis-retinal | endoplasmic reticulum | - | - | -
MAR06678 | 13-cis-retinal + H+ + NADPH + O2 → 4-OH-13-cis-retinal + H2O + NADP+ | endoplasmic reticulum | 1.14.-.- | - | -
MAR06649 | H+ + NADPH + O2 + retinal → 4-OH-retinal + H2O + NADP+ | endoplasmic reticulum | 1.14.14.1 | - | -
MAR06657 | H+ + NADPH + O2 + retinoate → 18-hydroxy-all-trans-retinoate + H2O + NADP+ | cytosol | 1.14.14.1 | V3C99_014759 or V3C99_014761 or V3C99_015041 or V3C99_015153 | -
MAR06675 | 13-cis-retinal + H2O + NAD+ ⇌ 13-cis-retinoate + 2 H+ + NADH | cytosol | 1.2.1.36 | V3C99_013685 or V3C99_013686 | -
MAR06687 | 13-cis-retinoate + H+ + NADPH + O2 → 5,8-epoxy-13-cis-retinoate + H2O + NADP+ | cytosol | 1.14.-.- | - | -
MAR08698 | 2 H+ + NADPH + retinoate → H2O + NADP+ + retinal | cytosol | - | - | -
MAR06690 | PE-LD pool + retinal → APE + H+ + H2O | cytosol | - | - | -
MAR06691 | APE + H+ + retinal → A2PE-H2 + H2O | cytosol | - | - | -
MAR06692 | A2PE-H2 + FAD → A2PE + FADH2 | cytosol | - | - | -
MAR06693 | A2PE + H2O → H+ + N-retinylidene-N-retinylethanolamine + phosphatidate-LD-PE pool | cytosol | - | - | -
MAR08702 | retinal → 9-cis-retinal | cytosol | - | - | -
9-cis-retinol:NAD+ oxidoreductase | 9-cis-retinal + H+ + NADH → 9-cis-retinol + NAD+ | cytosol | 1.1.1.105 | V3C99_004111 or V3C99_007878 or V3C99_015227 or V3C99_015840 or V3C99_016856 | -
all-trans-Retinal 11-cis-trans-isomerase | retinal → 11-cis-retinal | cytosol | - | - | -
11-cis-retinol:NAD+ oxidoreductase | 11-cis-retinal + H+ + NADH ⇌ 11-cis-retinol + NAD+ | cytosol | 1.1.1.105 | V3C99_004111 or V3C99_007878 or V3C99_015840 or V3C99_016856 | -
11-cis-retinol: NADP+ oxidoreductase | 11-cis-retinal + H+ + NADPH ⇌ 11-cis-retinol + NADP+ | cytosol | 1.1.1.105 | V3C99_004111 or V3C99_007878 or V3C99_015840 or V3C99_016856 | -
all-trans-Retinol 11-cis-trans-isomerase | 11-cis-retinol → retinol | cytosol | - | - | -
MAR06634 | NADPH + O2 + retinol → 4-oxoretinol + H+ + H2O + NADP+ | cytosol | 1.14.-.- | - | -
MAR06641 | H+ + NADPH + O2 + retinol → 4-hydroxyvitamin A1 + H2O + NADP+ | cytosol | 1.14.-.- | - | -
MAR06642 | H+ + NADPH + O2 + retinol → 4-hydroxyvitamin A1 + H2O + NADP+ | endoplasmic reticulum | 1.14.-.- | - | -
MAR06655 | 4-OH-9-cis-retinal + H+ + NADPH + O2 → 4-oxo-9-cis-retinal + 2 H2O + NADP+ | cytosol | 1.14.14.1 | - | -
MAR06664 | 9-cis-retinoate + NADPH + O2 → 4-oxo-9-cis-retinoate + H+ + H2O + NADP+ | cytosol | 1.14.-.- | - | -
MAR06668 | 4-oxo-9-cis-retinoate + UDP-glucuronate → 4-oxo-9-cis-retinoyl-beta-glucuronide + UDP | cytosol | 2.4.1.17 | V3C99_007209 or V3C99_007211 or V3C99_007213 or V3C99_007214 or V3C99_007216 or V3C99_007540 | -
MAR06677 | 13-cis-retinal + H+ + NADPH + O2 → 4-OH-13-cis-retinal + H2O + NADP+ | cytosol | 1.14.-.- | - | -
MAR06682 | 13-cis-retinoate + H+ + NADPH + O2 → 4-oxo-13-cis-retinoate + H2O + NADP+ | endoplasmic reticulum | 1.14.-.- | - | -
MAR06700 | H+ + NADPH + O2 + retinoate → 4-hydroxy-all-trans-retinoate + H2O + NADP+ | cytosol | 1.14.-.- | - | -
MAR06702 | 4-hydroxy-all-trans-retinoate + H+ + NADPH + O2 → 4-oxo-all-trans-retinoate + 2 H2O + NADP+ | cytosol | 1.14.-.- | - | -